Organism: Spirodela polyrhiza
Source: MapMan bin assignment (MapMan store resource 545)

Genes assigned to this bin (2):
- spipo27g0016800
- spipo9g0014300

MapMan bin: Multi-process regulation > RAM (Regulation of Ace2 and Morphogenesis) signalling > scaffold component (MO25)
Identifier: 27.12.4
Parent bin: Multi-process regulation > RAM (Regulation of Ace2 and Morphogenesis) signalling
